# Thhalv10005482m.g targets (part 1 of 2)

Organism: Eutrema salsugineum
Source: PlantRegMap
Method: promoter motif matches that lie in conserved elements or pass the FunTFBS conservation filter

Targets with a functional binding site (FunTFBS) (406):
Thhalv10000076m.g, Thhalv10000130m.g, Thhalv10000319m.g, Thhalv10000428m.g, Thhalv10000460m.g, Thhalv10000598m.g, Thhalv10000685m.g, Thhalv10000795m.g, Thhalv10000810m.g, Thhalv10000835m.g, Thhalv10000864m.g, Thhalv10000868m.g, Thhalv10000871m.g, Thhalv10000933m.g, Thhalv10000951m.g, Thhalv10001049m.g, Thhalv10001155m.g, Thhalv10001238m.g, Thhalv10001300m.g, Thhalv10001327m.g, Thhalv10001441m.g, Thhalv10001505m.g, Thhalv10001519m.g, Thhalv10001551m.g, Thhalv10001719m.g,
Thhalv10001817m.g, Thhalv10001827m.g, Thhalv10001933m.g, Thhalv10001972m.g, Thhalv10001975m.g, Thhalv10002020m.g, Thhalv10002029m.g, Thhalv10002112m.g, Thhalv10002148m.g, Thhalv10002339m.g, Thhalv10002365m.g, Thhalv10002422m.g, Thhalv10002492m.g, Thhalv10002515m.g, Thhalv10002585m.g, Thhalv10002619m.g, Thhalv10002659m.g, Thhalv10002734m.g, Thhalv10002777m.g, Thhalv10002840m.g, Thhalv10002980m.g, Thhalv10002991m.g, Thhalv10003016m.g, Thhalv10003055m.g, Thhalv10003089m.g,
Thhalv10003166m.g, Thhalv10003218m.g, Thhalv10003238m.g, Thhalv10003251m.g, Thhalv10003389m.g, Thhalv10003433m.g, Thhalv10003535m.g, Thhalv10003549m.g, Thhalv10003593m.g, Thhalv10003710m.g, Thhalv10003818m.g, Thhalv10003903m.g, Thhalv10003962m.g, Thhalv10004040m.g, Thhalv10004056m.g, Thhalv10004063m.g, Thhalv10004094m.g, Thhalv10004135m.g, Thhalv10004257m.g, Thhalv10004374m.g, Thhalv10004528m.g, Thhalv10004652m.g, Thhalv10004676m.g, Thhalv10004724m.g, Thhalv10004784m.g,
Thhalv10004811m.g, Thhalv10004818m.g, Thhalv10004897m.g, Thhalv10004974m.g, Thhalv10004990m.g, Thhalv10005047m.g, Thhalv10005120m.g, Thhalv10005136m.g, Thhalv10005195m.g, Thhalv10005285m.g, Thhalv10005456m.g, Thhalv10005568m.g, Thhalv10005579m.g, Thhalv10005634m.g, Thhalv10005776m.g, Thhalv10005786m.g, Thhalv10005807m.g, Thhalv10005826m.g, Thhalv10005916m.g, Thhalv10005929m.g, Thhalv10005970m.g, Thhalv10006001m.g, Thhalv10006039m.g, Thhalv10006069m.g, Thhalv10006247m.g,
Thhalv10006294m.g, Thhalv10006298m.g, Thhalv10006310m.g, Thhalv10006424m.g, Thhalv10006560m.g, Thhalv10006585m.g, Thhalv10006638m.g, Thhalv10006821m.g, Thhalv10006831m.g, Thhalv10006861m.g, Thhalv10006916m.g, Thhalv10006989m.g, Thhalv10007026m.g, Thhalv10007196m.g, Thhalv10007302m.g, Thhalv10007321m.g, Thhalv10007431m.g, Thhalv10007536m.g, Thhalv10007550m.g, Thhalv10007577m.g, Thhalv10007661m.g, Thhalv10007669m.g, Thhalv10007756m.g, Thhalv10007769m.g, Thhalv10007810m.g,
Thhalv10007856m.g, Thhalv10007872m.g, Thhalv10007893m.g, Thhalv10007938m.g, Thhalv10007976m.g, Thhalv10008050m.g, Thhalv10008080m.g, Thhalv10008212m.g, Thhalv10008229m.g, Thhalv10008259m.g, Thhalv10008403m.g, Thhalv10008711m.g, Thhalv10008789m.g, Thhalv10008839m.g, Thhalv10008896m.g, Thhalv10008949m.g, Thhalv10009053m.g, Thhalv10009205m.g, Thhalv10009260m.g, Thhalv10009325m.g, Thhalv10009376m.g, Thhalv10009410m.g, Thhalv10009453m.g, Thhalv10009501m.g, Thhalv10009561m.g,
Thhalv10009588m.g, Thhalv10009773m.g, Thhalv10009836m.g, Thhalv10009944m.g, Thhalv10009992m.g, Thhalv10010073m.g, Thhalv10010184m.g, Thhalv10010262m.g, Thhalv10010328m.g, Thhalv10010426m.g, Thhalv10010493m.g, Thhalv10010502m.g, Thhalv10010605m.g, Thhalv10010636m.g, Thhalv10010670m.g, Thhalv10010679m.g, Thhalv10010715m.g, Thhalv10010772m.g, Thhalv10010778m.g, Thhalv10010931m.g, Thhalv10011040m.g, Thhalv10011471m.g, Thhalv10011602m.g, Thhalv10011633m.g, Thhalv10011713m.g,
Thhalv10011739m.g, Thhalv10011782m.g, Thhalv10011815m.g, Thhalv10011876m.g, Thhalv10012000m.g, Thhalv10012154m.g, Thhalv10012185m.g, Thhalv10012222m.g, Thhalv10012356m.g, Thhalv10012425m.g, Thhalv10012456m.g, Thhalv10012579m.g, Thhalv10012619m.g, Thhalv10012697m.g, Thhalv10012699m.g, Thhalv10012821m.g, Thhalv10012884m.g, Thhalv10013018m.g, Thhalv10013294m.g, Thhalv10013298m.g, Thhalv10013330m.g, Thhalv10013387m.g, Thhalv10013403m.g, Thhalv10013468m.g, Thhalv10013472m.g,
Thhalv10013479m.g, Thhalv10013517m.g, Thhalv10013518m.g, Thhalv10013613m.g, Thhalv10013801m.g, Thhalv10013803m.g, Thhalv10014119m.g, Thhalv10014190m.g, Thhalv10014400m.g, Thhalv10014422m.g, Thhalv10014531m.g, Thhalv10014573m.g, Thhalv10014600m.g, Thhalv10014650m.g, Thhalv10014666m.g, Thhalv10014713m.g, Thhalv10014789m.g, Thhalv10014850m.g, Thhalv10015019m.g, Thhalv10015083m.g, Thhalv10015115m.g, Thhalv10015245m.g, Thhalv10015252m.g, Thhalv10015286m.g, Thhalv10015309m.g,
Thhalv10015347m.g, Thhalv10015354m.g, Thhalv10015369m.g, Thhalv10015499m.g, Thhalv10015745m.g, Thhalv10015803m.g, Thhalv10015899m.g, Thhalv10015974m.g, Thhalv10016124m.g, Thhalv10016155m.g, Thhalv10016165m.g, Thhalv10016298m.g, Thhalv10016343m.g, Thhalv10016461m.g, Thhalv10016471m.g, Thhalv10016492m.g, Thhalv10016509m.g, Thhalv10016540m.g, Thhalv10016596m.g, Thhalv10016614m.g, Thhalv10016764m.g, Thhalv10016830m.g, Thhalv10016832m.g, Thhalv10016866m.g, Thhalv10016916m.g,
Thhalv10017086m.g, Thhalv10017275m.g, Thhalv10017321m.g, Thhalv10017328m.g, Thhalv10017505m.g, Thhalv10017506m.g, Thhalv10017650m.g, Thhalv10017712m.g, Thhalv10017791m.g, Thhalv10017820m.g, Thhalv10017844m.g, Thhalv10017846m.g, Thhalv10017922m.g, Thhalv10018099m.g, Thhalv10018153m.g, Thhalv10018181m.g, Thhalv10018198m.g, Thhalv10018322m.g, Thhalv10018324m.g, Thhalv10018335m.g, Thhalv10018502m.g, Thhalv10018536m.g, Thhalv10018551m.g, Thhalv10018680m.g, Thhalv10018691m.g,
Thhalv10018746m.g, Thhalv10018760m.g, Thhalv10018851m.g, Thhalv10018860m.g, Thhalv10019450m.g, Thhalv10019479m.g, Thhalv10019545m.g, Thhalv10019574m.g, Thhalv10019786m.g, Thhalv10019825m.g, Thhalv10019857m.g, Thhalv10019912m.g, Thhalv10020048m.g, Thhalv10020053m.g, Thhalv10020102m.g, Thhalv10020114m.g, Thhalv10020139m.g, Thhalv10020195m.g, Thhalv10020234m.g, Thhalv10020314m.g, Thhalv10020348m.g, Thhalv10020394m.g, Thhalv10020429m.g, Thhalv10020526m.g, Thhalv10020573m.g,
Thhalv10020586m.g, Thhalv10020598m.g, Thhalv10020604m.g, Thhalv10020631m.g, Thhalv10020687m.g, Thhalv10020827m.g, Thhalv10020831m.g, Thhalv10020835m.g, Thhalv10020899m.g, Thhalv10020901m.g, Thhalv10020910m.g, Thhalv10020967m.g, Thhalv10021042m.g, Thhalv10021102m.g, Thhalv10021175m.g, Thhalv10021206m.g, Thhalv10021305m.g, Thhalv10021675m.g, Thhalv10021858m.g, Thhalv10021949m.g, Thhalv10021966m.g, Thhalv10022011m.g, Thhalv10022488m.g, Thhalv10022561m.g, Thhalv10022564m.g,
Thhalv10022673m.g, Thhalv10022701m.g, Thhalv10022864m.g, Thhalv10022885m.g, Thhalv10023007m.g, Thhalv10023243m.g, Thhalv10023261m.g, Thhalv10023264m.g, Thhalv10023265m.g, Thhalv10023267m.g, Thhalv10023390m.g, Thhalv10023485m.g, Thhalv10023729m.g, Thhalv10023936m.g, Thhalv10024030m.g, Thhalv10024211m.g, Thhalv10024247m.g, Thhalv10024289m.g, Thhalv10024319m.g, Thhalv10024336m.g, Thhalv10024379m.g, Thhalv10024599m.g, Thhalv10024678m.g, Thhalv10024737m.g, Thhalv10024807m.g,
Thhalv10024809m.g, Thhalv10024893m.g, Thhalv10024949m.g, Thhalv10025029m.g, Thhalv10025199m.g, Thhalv10025272m.g, Thhalv10025326m.g, Thhalv10025359m.g, Thhalv10025491m.g, Thhalv10025560m.g, Thhalv10025604m.g, Thhalv10025775m.g, Thhalv10025788m.g, Thhalv10025792m.g, Thhalv10025875m.g, Thhalv10025882m.g, Thhalv10025940m.g, Thhalv10025989m.g, Thhalv10026011m.g, Thhalv10026165m.g, Thhalv10026267m.g, Thhalv10026276m.g, Thhalv10026521m.g, Thhalv10026678m.g, Thhalv10026765m.g,
Thhalv10026871m.g, Thhalv10026920m.g, Thhalv10026979m.g, Thhalv10027173m.g, Thhalv10027250m.g, Thhalv10027257m.g, Thhalv10027262m.g, Thhalv10027327m.g, Thhalv10027401m.g, Thhalv10027585m.g, Thhalv10027592m.g, Thhalv10027600m.g, Thhalv10027736m.g, Thhalv10027767m.g, Thhalv10027783m.g, Thhalv10027988m.g, Thhalv10027993m.g, Thhalv10028140m.g, Thhalv10028187m.g, Thhalv10028382m.g, Thhalv10028407m.g, Thhalv10028526m.g, Thhalv10028606m.g, Thhalv10028656m.g, Thhalv10028696m.g,
Thhalv10028841m.g, Thhalv10028938m.g, Thhalv10029221m.g, Thhalv10029350m.g, Thhalv10029477m.g, Thhalv10029521m.g

Targets with a motif in a conserved element (2284):
Thhalv10000004m.g, Thhalv10000020m.g, Thhalv10000024m.g, Thhalv10000036m.g, Thhalv10000042m.g, Thhalv10000043m.g, Thhalv10000055m.g, Thhalv10000060m.g, Thhalv10000064m.g, Thhalv10000068m.g, Thhalv10000073m.g, Thhalv10000077m.g, Thhalv10000111m.g, Thhalv10000115m.g, Thhalv10000124m.g, Thhalv10000128m.g, Thhalv10000134m.g, Thhalv10000138m.g, Thhalv10000163m.g, Thhalv10000167m.g, Thhalv10000174m.g, Thhalv10000194m.g, Thhalv10000197m.g, Thhalv10000215m.g, Thhalv10000221m.g,
Thhalv10000232m.g, Thhalv10000240m.g, Thhalv10000249m.g, Thhalv10000252m.g, Thhalv10000259m.g, Thhalv10000260m.g, Thhalv10000266m.g, Thhalv10000267m.g, Thhalv10000275m.g, Thhalv10000296m.g, Thhalv10000309m.g, Thhalv10000332m.g, Thhalv10000391m.g, Thhalv10000400m.g, Thhalv10000402m.g, Thhalv10000404m.g, Thhalv10000407m.g, Thhalv10000408m.g, Thhalv10000409m.g, Thhalv10000422m.g, Thhalv10000426m.g, Thhalv10000520m.g, Thhalv10000589m.g, Thhalv10000626m.g, Thhalv10000635m.g,
Thhalv10000690m.g, Thhalv10000691m.g, Thhalv10000692m.g, Thhalv10000716m.g, Thhalv10000738m.g, Thhalv10000774m.g, Thhalv10000780m.g, Thhalv10000784m.g, Thhalv10000816m.g, Thhalv10000838m.g, Thhalv10000839m.g, Thhalv10000852m.g, Thhalv10000858m.g, Thhalv10000883m.g, Thhalv10000890m.g, Thhalv10000898m.g, Thhalv10000913m.g, Thhalv10000918m.g, Thhalv10000920m.g, Thhalv10000955m.g, Thhalv10001009m.g, Thhalv10001010m.g, Thhalv10001019m.g, Thhalv10001022m.g, Thhalv10001029m.g,
Thhalv10001036m.g, Thhalv10001051m.g, Thhalv10001132m.g, Thhalv10001230m.g, Thhalv10001258m.g, Thhalv10001273m.g, Thhalv10001277m.g, Thhalv10001291m.g, Thhalv10001306m.g, Thhalv10001317m.g, Thhalv10001333m.g, Thhalv10001370m.g, Thhalv10001372m.g, Thhalv10001379m.g, Thhalv10001388m.g, Thhalv10001389m.g, Thhalv10001395m.g, Thhalv10001420m.g, Thhalv10001424m.g, Thhalv10001430m.g, Thhalv10001439m.g, Thhalv10001445m.g, Thhalv10001469m.g, Thhalv10001488m.g, Thhalv10001491m.g,
Thhalv10001503m.g, Thhalv10001517m.g, Thhalv10001545m.g, Thhalv10001549m.g, Thhalv10001555m.g, Thhalv10001557m.g, Thhalv10001562m.g, Thhalv10001570m.g, Thhalv10001571m.g, Thhalv10001591m.g, Thhalv10001596m.g, Thhalv10001605m.g, Thhalv10001611m.g, Thhalv10001623m.g, Thhalv10001629m.g, Thhalv10001639m.g, Thhalv10001655m.g, Thhalv10001662m.g, Thhalv10001690m.g, Thhalv10001694m.g, Thhalv10001716m.g, Thhalv10001745m.g, Thhalv10001784m.g, Thhalv10001791m.g, Thhalv10001792m.g,
Thhalv10001820m.g, Thhalv10001836m.g, Thhalv10001859m.g, Thhalv10001873m.g, Thhalv10001878m.g, Thhalv10001889m.g, Thhalv10001893m.g, Thhalv10001898m.g, Thhalv10001926m.g, Thhalv10001934m.g, Thhalv10001937m.g, Thhalv10001942m.g, Thhalv10001956m.g, Thhalv10001964m.g, Thhalv10001968m.g, Thhalv10001974m.g, Thhalv10001980m.g, Thhalv10001999m.g, Thhalv10002022m.g, Thhalv10002077m.g, Thhalv10002128m.g, Thhalv10002142m.g, Thhalv10002146m.g, Thhalv10002167m.g, Thhalv10002219m.g,
Thhalv10002308m.g, Thhalv10002328m.g, Thhalv10002368m.g, Thhalv10002371m.g, Thhalv10002381m.g, Thhalv10002391m.g, Thhalv10002425m.g, Thhalv10002428m.g, Thhalv10002429m.g, Thhalv10002433m.g, Thhalv10002437m.g, Thhalv10002448m.g, Thhalv10002458m.g, Thhalv10002485m.g, Thhalv10002500m.g, Thhalv10002506m.g, Thhalv10002523m.g, Thhalv10002526m.g, Thhalv10002527m.g, Thhalv10002542m.g, Thhalv10002616m.g, Thhalv10002631m.g, Thhalv10002638m.g, Thhalv10002643m.g, Thhalv10002667m.g,
Thhalv10002669m.g, Thhalv10002702m.g, Thhalv10002714m.g, Thhalv10002739m.g, Thhalv10002743m.g, Thhalv10002747m.g, Thhalv10002798m.g, Thhalv10002847m.g, Thhalv10002872m.g, Thhalv10002887m.g, Thhalv10003030m.g, Thhalv10003139m.g, Thhalv10003141m.g, Thhalv10003161m.g, Thhalv10003215m.g, Thhalv10003240m.g, Thhalv10003263m.g, Thhalv10003269m.g, Thhalv10003310m.g, Thhalv10003311m.g, Thhalv10003322m.g, Thhalv10003353m.g, Thhalv10003367m.g, Thhalv10003516m.g, Thhalv10003527m.g,
Thhalv10003528m.g, Thhalv10003530m.g, Thhalv10003531m.g, Thhalv10003536m.g, Thhalv10003542m.g, Thhalv10003548m.g, Thhalv10003550m.g, Thhalv10003553m.g, Thhalv10003561m.g, Thhalv10003566m.g, Thhalv10003570m.g, Thhalv10003574m.g, Thhalv10003576m.g, Thhalv10003599m.g, Thhalv10003628m.g, Thhalv10003629m.g, Thhalv10003637m.g, Thhalv10003640m.g, Thhalv10003641m.g, Thhalv10003654m.g, Thhalv10003687m.g, Thhalv10003706m.g, Thhalv10003713m.g, Thhalv10003730m.g, Thhalv10003735m.g,
Thhalv10003755m.g, Thhalv10003763m.g, Thhalv10003767m.g, Thhalv10003772m.g, Thhalv10003781m.g, Thhalv10003788m.g, Thhalv10003841m.g, Thhalv10003842m.g, Thhalv10003844m.g, Thhalv10003848m.g, Thhalv10003855m.g, Thhalv10003886m.g, Thhalv10003934m.g, Thhalv10003941m.g, Thhalv10003969m.g, Thhalv10003985m.g, Thhalv10004006m.g, Thhalv10004008m.g, Thhalv10004009m.g, Thhalv10004013m.g, Thhalv10004022m.g, Thhalv10004025m.g, Thhalv10004043m.g, Thhalv10004049m.g, Thhalv10004057m.g,
Thhalv10004059m.g, Thhalv10004077m.g, Thhalv10004093m.g, Thhalv10004109m.g, Thhalv10004112m.g, Thhalv10004118m.g, Thhalv10004138m.g, Thhalv10004147m.g, Thhalv10004149m.g, Thhalv10004162m.g, Thhalv10004174m.g, Thhalv10004188m.g, Thhalv10004218m.g, Thhalv10004221m.g, Thhalv10004250m.g, Thhalv10004268m.g, Thhalv10004292m.g, Thhalv10004295m.g, Thhalv10004304m.g, Thhalv10004318m.g, Thhalv10004319m.g, Thhalv10004324m.g, Thhalv10004330m.g, Thhalv10004338m.g, Thhalv10004341m.g,
Thhalv10004345m.g, Thhalv10004378m.g, Thhalv10004385m.g, Thhalv10004390m.g, Thhalv10004404m.g, Thhalv10004405m.g, Thhalv10004409m.g, Thhalv10004434m.g, Thhalv10004449m.g, Thhalv10004451m.g, Thhalv10004458m.g, Thhalv10004469m.g, Thhalv10004474m.g, Thhalv10004506m.g, Thhalv10004509m.g, Thhalv10004510m.g, Thhalv10004514m.g, Thhalv10004517m.g, Thhalv10004518m.g, Thhalv10004524m.g, Thhalv10004529m.g, Thhalv10004538m.g, Thhalv10004539m.g, Thhalv10004552m.g, Thhalv10004553m.g,
Thhalv10004558m.g, Thhalv10004566m.g, Thhalv10004578m.g, Thhalv10004606m.g, Thhalv10004616m.g, Thhalv10004624m.g, Thhalv10004631m.g, Thhalv10004632m.g, Thhalv10004643m.g, Thhalv10004645m.g, Thhalv10004700m.g, Thhalv10004704m.g, Thhalv10004713m.g, Thhalv10004720m.g, Thhalv10004730m.g, Thhalv10004744m.g, Thhalv10004754m.g, Thhalv10004791m.g, Thhalv10004804m.g, Thhalv10004812m.g, Thhalv10004845m.g, Thhalv10004856m.g, Thhalv10004871m.g, Thhalv10004876m.g, Thhalv10004889m.g,
Thhalv10004894m.g, Thhalv10004896m.g, Thhalv10004903m.g, Thhalv10004905m.g, Thhalv10004907m.g, Thhalv10004910m.g, Thhalv10004925m.g, Thhalv10004938m.g, Thhalv10004953m.g, Thhalv10004986m.g, Thhalv10004991m.g, Thhalv10004995m.g, Thhalv10005006m.g, Thhalv10005039m.g, Thhalv10005044m.g, Thhalv10005088m.g, Thhalv10005095m.g, Thhalv10005106m.g, Thhalv10005156m.g, Thhalv10005159m.g, Thhalv10005162m.g, Thhalv10005176m.g, Thhalv10005181m.g, Thhalv10005188m.g, Thhalv10005192m.g,
Thhalv10005220m.g, Thhalv10005223m.g, Thhalv10005241m.g, Thhalv10005243m.g, Thhalv10005259m.g, Thhalv10005288m.g, Thhalv10005301m.g, Thhalv10005303m.g, Thhalv10005359m.g, Thhalv10005371m.g, Thhalv10005372m.g, Thhalv10005385m.g, Thhalv10005453m.g, Thhalv10005470m.g, Thhalv10005476m.g, Thhalv10005481m.g, Thhalv10005492m.g, Thhalv10005502m.g, Thhalv10005529m.g, Thhalv10005532m.g, Thhalv10005593m.g, Thhalv10005605m.g, Thhalv10005607m.g, Thhalv10005611m.g, Thhalv10005616m.g,
Thhalv10005639m.g, Thhalv10005685m.g, Thhalv10005693m.g, Thhalv10005698m.g, Thhalv10005714m.g, Thhalv10005726m.g, Thhalv10005741m.g, Thhalv10005742m.g, Thhalv10005764m.g, Thhalv10005780m.g, Thhalv10005782m.g, Thhalv10005783m.g, Thhalv10005787m.g, Thhalv10005792m.g, Thhalv10005818m.g, Thhalv10005823m.g, Thhalv10005830m.g, Thhalv10005846m.g, Thhalv10005857m.g, Thhalv10005862m.g, Thhalv10005868m.g, Thhalv10005883m.g, Thhalv10005896m.g, Thhalv10005905m.g, Thhalv10005910m.g,
Thhalv10005918m.g, Thhalv10005928m.g, Thhalv10005938m.g, Thhalv10005945m.g, Thhalv10005948m.g, Thhalv10005960m.g, Thhalv10005964m.g, Thhalv10005969m.g, Thhalv10005993m.g, Thhalv10006002m.g, Thhalv10006025m.g, Thhalv10006035m.g, Thhalv10006045m.g, Thhalv10006048m.g, Thhalv10006055m.g, Thhalv10006058m.g, Thhalv10006065m.g, Thhalv10006081m.g, Thhalv10006090m.g, Thhalv10006093m.g, Thhalv10006100m.g, Thhalv10006102m.g, Thhalv10006109m.g, Thhalv10006110m.g, Thhalv10006115m.g,
Thhalv10006118m.g, Thhalv10006121m.g, Thhalv10006126m.g, Thhalv10006140m.g, Thhalv10006142m.g, Thhalv10006146m.g, Thhalv10006173m.g, Thhalv10006183m.g, Thhalv10006197m.g, Thhalv10006199m.g, Thhalv10006200m.g, Thhalv10006244m.g, Thhalv10006263m.g, Thhalv10006295m.g, Thhalv10006316m.g, Thhalv10006367m.g, Thhalv10006374m.g, Thhalv10006378m.g, Thhalv10006410m.g, Thhalv10006430m.g, Thhalv10006439m.g, Thhalv10006445m.g, Thhalv10006466m.g, Thhalv10006482m.g, Thhalv10006489m.g,
Thhalv10006494m.g, Thhalv10006502m.g, Thhalv10006503m.g, Thhalv10006506m.g, Thhalv10006509m.g, Thhalv10006519m.g, Thhalv10006531m.g, Thhalv10006549m.g, Thhalv10006597m.g, Thhalv10006603m.g, Thhalv10006609m.g, Thhalv10006612m.g, Thhalv10006613m.g, Thhalv10006614m.g, Thhalv10006627m.g, Thhalv10006637m.g, Thhalv10006639m.g, Thhalv10006654m.g, Thhalv10006656m.g, Thhalv10006667m.g, Thhalv10006668m.g, Thhalv10006677m.g, Thhalv10006694m.g, Thhalv10006697m.g, Thhalv10006704m.g,
Thhalv10006706m.g, Thhalv10006715m.g, Thhalv10006725m.g, Thhalv10006726m.g, Thhalv10006728m.g, Thhalv10006734m.g, Thhalv10006748m.g, Thhalv10006749m.g, Thhalv10006750m.g, Thhalv10006757m.g, Thhalv10006764m.g, Thhalv10006787m.g, Thhalv10006790m.g, Thhalv10006792m.g, Thhalv10006800m.g, Thhalv10006807m.g, Thhalv10006826m.g, Thhalv10006840m.g, Thhalv10006846m.g, Thhalv10006866m.g, Thhalv10006867m.g, Thhalv10006874m.g, Thhalv10006876m.g, Thhalv10006881m.g, Thhalv10006901m.g,
Thhalv10006946m.g, Thhalv10006975m.g, Thhalv10006980m.g, Thhalv10006987m.g, Thhalv10006991m.g, Thhalv10007000m.g, Thhalv10007001m.g, Thhalv10007003m.g, Thhalv10007006m.g, Thhalv10007008m.g, Thhalv10007011m.g, Thhalv10007015m.g, Thhalv10007023m.g, Thhalv10007027m.g, Thhalv10007038m.g, Thhalv10007045m.g, Thhalv10007047m.g, Thhalv10007063m.g, Thhalv10007065m.g, Thhalv10007068m.g, Thhalv10007075m.g, Thhalv10007076m.g, Thhalv10007091m.g, Thhalv10007106m.g, Thhalv10007110m.g,
Thhalv10007119m.g, Thhalv10007135m.g, Thhalv10007139m.g, Thhalv10007171m.g, Thhalv10007185m.g, Thhalv10007187m.g, Thhalv10007195m.g, Thhalv10007217m.g, Thhalv10007246m.g, Thhalv10007268m.g, Thhalv10007299m.g, Thhalv10007305m.g, Thhalv10007312m.g, Thhalv10007316m.g, Thhalv10007325m.g, Thhalv10007328m.g, Thhalv10007345m.g, Thhalv10007383m.g, Thhalv10007402m.g, Thhalv10007406m.g, Thhalv10007414m.g, Thhalv10007420m.g, Thhalv10007430m.g, Thhalv10007435m.g, Thhalv10007437m.g,
Thhalv10007442m.g, Thhalv10007453m.g, Thhalv10007457m.g, Thhalv10007468m.g, Thhalv10007470m.g, Thhalv10007475m.g, Thhalv10007479m.g, Thhalv10007483m.g, Thhalv10007490m.g, Thhalv10007491m.g, Thhalv10007493m.g, Thhalv10007497m.g, Thhalv10007508m.g, Thhalv10007523m.g, Thhalv10007533m.g, Thhalv10007534m.g, Thhalv10007551m.g, Thhalv10007553m.g, Thhalv10007562m.g, Thhalv10007568m.g, Thhalv10007578m.g, Thhalv10007587m.g, Thhalv10007594m.g, Thhalv10007596m.g, Thhalv10007601m.g,
Thhalv10007626m.g, Thhalv10007636m.g, Thhalv10007652m.g, Thhalv10007658m.g, Thhalv10007659m.g, Thhalv10007686m.g, Thhalv10007687m.g, Thhalv10007690m.g, Thhalv10007701m.g, Thhalv10007706m.g, Thhalv10007707m.g, Thhalv10007722m.g, Thhalv10007724m.g, Thhalv10007726m.g, Thhalv10007730m.g, Thhalv10007746m.g, Thhalv10007749m.g, Thhalv10007751m.g, Thhalv10007780m.g, Thhalv10007781m.g, Thhalv10007801m.g, Thhalv10007802m.g, Thhalv10007804m.g, Thhalv10007839m.g, Thhalv10007851m.g,
Thhalv10007862m.g, Thhalv10007865m.g, Thhalv10007867m.g, Thhalv10007884m.g, Thhalv10007888m.g, Thhalv10007915m.g, Thhalv10007935m.g, Thhalv10007952m.g, Thhalv10007953m.g, Thhalv10007961m.g, Thhalv10007972m.g, Thhalv10008000m.g, Thhalv10008004m.g, Thhalv10008007m.g, Thhalv10008018m.g, Thhalv10008032m.g, Thhalv10008037m.g, Thhalv10008043m.g, Thhalv10008047m.g, Thhalv10008055m.g, Thhalv10008066m.g, Thhalv10008068m.g, Thhalv10008078m.g, Thhalv10008092m.g, Thhalv10008096m.g,
Thhalv10008125m.g, Thhalv10008132m.g, Thhalv10008143m.g, Thhalv10008156m.g, Thhalv10008186m.g, Thhalv10008190m.g, Thhalv10008197m.g, Thhalv10008207m.g, Thhalv10008230m.g, Thhalv10008235m.g, Thhalv10008236m.g, Thhalv10008249m.g, Thhalv10008261m.g, Thhalv10008279m.g, Thhalv10008286m.g, Thhalv10008288m.g, Thhalv10008290m.g, Thhalv10008294m.g, Thhalv10008298m.g, Thhalv10008311m.g, Thhalv10008315m.g, Thhalv10008334m.g, Thhalv10008345m.g, Thhalv10008371m.g, Thhalv10008397m.g,
Thhalv10008411m.g, Thhalv10008426m.g, Thhalv10008428m.g, Thhalv10008447m.g, Thhalv10008470m.g, Thhalv10008489m.g, Thhalv10008491m.g, Thhalv10008494m.g, Thhalv10008495m.g, Thhalv10008511m.g, Thhalv10008537m.g, Thhalv10008548m.g, Thhalv10008554m.g, Thhalv10008563m.g, Thhalv10008564m.g, Thhalv10008571m.g, Thhalv10008576m.g, Thhalv10008584m.g, Thhalv10008586m.g, Thhalv10008588m.g, Thhalv10008614m.g, Thhalv10008615m.g, Thhalv10008620m.g, Thhalv10008624m.g, Thhalv10008625m.g,
Thhalv10008626m.g, Thhalv10008672m.g, Thhalv10008673m.g, Thhalv10008688m.g, Thhalv10008690m.g, Thhalv10008707m.g, Thhalv10008743m.g, Thhalv10008753m.g, Thhalv10008754m.g, Thhalv10008775m.g, Thhalv10008787m.g, Thhalv10008824m.g, Thhalv10008825m.g, Thhalv10008828m.g, Thhalv10008858m.g, Thhalv10008884m.g, Thhalv10008895m.g, Thhalv10008914m.g, Thhalv10008917m.g, Thhalv10008939m.g, Thhalv10008948m.g, Thhalv10008972m.g, Thhalv10008980m.g, Thhalv10008987m.g, Thhalv10008990m.g,
Thhalv10009016m.g, Thhalv10009034m.g, Thhalv10009076m.g, Thhalv10009078m.g, Thhalv10009092m.g, Thhalv10009108m.g, Thhalv10009114m.g, Thhalv10009116m.g, Thhalv10009118m.g, Thhalv10009120m.g, Thhalv10009143m.g, Thhalv10009168m.g, Thhalv10009174m.g, Thhalv10009185m.g, Thhalv10009197m.g, Thhalv10009217m.g, Thhalv10009308m.g, Thhalv10009327m.g, Thhalv10009332m.g, Thhalv10009348m.g, Thhalv10009359m.g, Thhalv10009360m.g, Thhalv10009378m.g, Thhalv10009387m.g, Thhalv10009431m.g,
Thhalv10009467m.g, Thhalv10009494m.g, Thhalv10009500m.g, Thhalv10009538m.g, Thhalv10009557m.g, Thhalv10009605m.g, Thhalv10009619m.g, Thhalv10009626m.g, Thhalv10009634m.g, Thhalv10009636m.g, Thhalv10009638m.g, Thhalv10009642m.g, Thhalv10009663m.g, Thhalv10009672m.g, Thhalv10009701m.g, Thhalv10009702m.g, Thhalv10009726m.g, Thhalv10009743m.g, Thhalv10009765m.g, Thhalv10009789m.g, Thhalv10009808m.g, Thhalv10009825m.g, Thhalv10009826m.g, Thhalv10009838m.g, Thhalv10009849m.g,
Thhalv10009863m.g, Thhalv10009868m.g, Thhalv10009881m.g, Thhalv10009899m.g, Thhalv10009905m.g, Thhalv10009914m.g, Thhalv10009916m.g, Thhalv10009917m.g, Thhalv10009947m.g, Thhalv10009949m.g, Thhalv10009986m.g, Thhalv10009987m.g, Thhalv10010010m.g, Thhalv10010023m.g, Thhalv10010029m.g, Thhalv10010030m.g, Thhalv10010038m.g, Thhalv10010043m.g, Thhalv10010059m.g, Thhalv10010069m.g, Thhalv10010080m.g, Thhalv10010082m.g, Thhalv10010087m.g, Thhalv10010107m.g, Thhalv10010108m.g,
Thhalv10010109m.g, Thhalv10010116m.g, Thhalv10010123m.g, Thhalv10010127m.g, Thhalv10010129m.g, Thhalv10010153m.g, Thhalv10010158m.g, Thhalv10010161m.g, Thhalv10010166m.g, Thhalv10010179m.g, Thhalv10010181m.g, Thhalv10010182m.g, Thhalv10010186m.g, Thhalv10010209m.g, Thhalv10010215m.g, Thhalv10010244m.g, Thhalv10010266m.g, Thhalv10010270m.g, Thhalv10010276m.g, Thhalv10010278m.g, Thhalv10010284m.g, Thhalv10010286m.g, Thhalv10010291m.g, Thhalv10010321m.g, Thhalv10010338m.g,
Thhalv10010339m.g, Thhalv10010361m.g, Thhalv10010394m.g, Thhalv10010422m.g, Thhalv10010424m.g, Thhalv10010434m.g, Thhalv10010453m.g, Thhalv10010457m.g, Thhalv10010460m.g, Thhalv10010500m.g, Thhalv10010505m.g, Thhalv10010513m.g, Thhalv10010516m.g, Thhalv10010517m.g, Thhalv10010525m.g, Thhalv10010528m.g, Thhalv10010550m.g, Thhalv10010561m.g, Thhalv10010585m.g, Thhalv10010596m.g, Thhalv10010602m.g, Thhalv10010603m.g, Thhalv10010609m.g, Thhalv10010620m.g, Thhalv10010651m.g,
Thhalv10010660m.g, Thhalv10010666m.g, Thhalv10010668m.g, Thhalv10010689m.g, Thhalv10010708m.g, Thhalv10010755m.g, Thhalv10010775m.g, Thhalv10010782m.g, Thhalv10010783m.g, Thhalv10010784m.g, Thhalv10010808m.g, Thhalv10010809m.g, Thhalv10010856m.g, Thhalv10010863m.g, Thhalv10010893m.g, Thhalv10010910m.g, Thhalv10010919m.g, Thhalv10010925m.g, Thhalv10010929m.g, Thhalv10010968m.g, Thhalv10010974m.g, Thhalv10011000m.g, Thhalv10011005m.g, Thhalv10011046m.g, Thhalv10011049m.g,
Thhalv10011113m.g, Thhalv10011170m.g, Thhalv10011172m.g, Thhalv10011174m.g, Thhalv10011175m.g, Thhalv10011187m.g, Thhalv10011192m.g, Thhalv10011204m.g, Thhalv10011214m.g, Thhalv10011249m.g, Thhalv10011254m.g, Thhalv10011268m.g, Thhalv10011269m.g, Thhalv10011273m.g, Thhalv10011279m.g, Thhalv10011281m.g, Thhalv10011287m.g, Thhalv10011305m.g, Thhalv10011307m.g, Thhalv10011308m.g, Thhalv10011318m.g, Thhalv10011319m.g, Thhalv10011321m.g, Thhalv10011323m.g, Thhalv10011325m.g,
Thhalv10011347m.g, Thhalv10011358m.g, Thhalv10011366m.g, Thhalv10011386m.g, Thhalv10011394m.g, Thhalv10011415m.g, Thhalv10011416m.g, Thhalv10011419m.g, Thhalv10011423m.g, Thhalv10011434m.g, Thhalv10011446m.g, Thhalv10011450m.g, Thhalv10011477m.g, Thhalv10011484m.g, Thhalv10011485m.g, Thhalv10011499m.g, Thhalv10011502m.g, Thhalv10011503m.g, Thhalv10011514m.g, Thhalv10011518m.g, Thhalv10011531m.g, Thhalv10011532m.g, Thhalv10011534m.g, Thhalv10011555m.g, Thhalv10011567m.g,
Thhalv10011590m.g, Thhalv10011596m.g, Thhalv10011632m.g, Thhalv10011650m.g, Thhalv10011662m.g, Thhalv10011685m.g, Thhalv10011695m.g, Thhalv10011705m.g, Thhalv10011731m.g, Thhalv10011737m.g, Thhalv10011748m.g, Thhalv10011763m.g, Thhalv10011776m.g, Thhalv10011778m.g, Thhalv10011801m.g, Thhalv10011818m.g, Thhalv10011841m.g, Thhalv10011843m.g, Thhalv10011847m.g, Thhalv10011857m.g, Thhalv10011898m.g, Thhalv10011907m.g, Thhalv10011909m.g, Thhalv10011951m.g, Thhalv10011980m.g,
Thhalv10011987m.g, Thhalv10012120m.g, Thhalv10012259m.g, Thhalv10012278m.g, Thhalv10012303m.g, Thhalv10012317m.g, Thhalv10012349m.g, Thhalv10012403m.g, Thhalv10012412m.g, Thhalv10012434m.g, Thhalv10012438m.g, Thhalv10012440m.g, Thhalv10012446m.g, Thhalv10012450m.g, Thhalv10012451m.g, Thhalv10012465m.g, Thhalv10012472m.g, Thhalv10012479m.g, Thhalv10012487m.g, Thhalv10012498m.g, Thhalv10012503m.g, Thhalv10012505m.g, Thhalv10012507m.g, Thhalv10012508m.g, Thhalv10012511m.g
